A KEGG organism pathway
Organism: Bradyrhizobium zaerense LLZ17
Derived from the reference map by orthology, which does not show that the pathway is active here.
Only part of this genome's gene assignments is listed here.

[Reactions]
* Pyruvate => (S)-2-Acetolactate. (S)-2-Acetolactate + CO2 <=> 2 Pyruvate (R00226, EC 2.2.1.6). Catalysed by acetolactate synthase I/III small subunit: ilvN (AB8Z38_33335).
* 2-Oxobutanoate => (S)-2-Aceto-2-hydroxybutanoate. Pyruvate + 2-Oxobutanoate <=> (S)-2-Aceto-2-hydroxybutanoate + CO2 (R08648, EC 2.2.1.6). Catalysed by acetolactate synthase I/III small subunit: ilvN.

The pathway described above: Valine, leucine and isoleucine biosynthesis - Bradyrhizobium zaerense LLZ17
KEGG pathway bral00290
Class: Metabolism > Amino acid metabolism

[Modules complete in this genome]
* Isoleucine biosynthesis, threonine => 2-oxobutanoate => isoleucine (M00570)
